Butanoate metabolism - Streptococcus gordonii
KEGG pathway sgo00650
Organism: Streptococcus gordonii (Prokaryotes > Bacteria > Bacilli > Streptococcus)
Derived from the reference map by orthology, which does not show that the pathway is active here.
Class: Metabolism > Carbohydrate metabolism

Reactions:
  Acetoacetyl-CoA + Acetyl-CoA => (S)-3-Hydroxy-3-methylglutaryl-CoA. (S)-3-Hydroxy-3-methylglutaryl-CoA + CoA <=> Acetyl-CoA + H2O + Acetoacetyl-CoA (R01978, EC 2.3.3.10). Catalysed by hydroxymethylglutaryl-CoA synthase: SGO_0244.
  Pyruvate => Acetyl-CoA. Acetyl-CoA + Formate <=> CoA + Pyruvate (R00212, EC 2.3.1.54). Catalysed by formate C-acetyltransferase: pfl (SGO_0247).
  Pyruvate => (S)-2-Acetolactate. (S)-2-Acetolactate + CO2 <=> 2 Pyruvate (R00226, EC 2.2.1.6). Catalysed by acetolactate synthase I/II/III large subunit: ilvB (SGO_0526); acetolactate synthase I/III small subunit: ilvN (SGO_0527).
  (S)-2-Acetolactate => (R)-Acetoin. (S)-2-Acetolactate <=> (R)-Acetoin + CO2 (R02948, EC 4.1.1.5). Catalysed by acetolactate decarboxylase: budA (SGO_0853).
  (R)-Acetoin <=> (R,R)-Butane-2,3-diol. (R,R)-Butane-2,3-diol + NAD+ <=> (R)-Acetoin + NADH + H+ (R02946, EC 1.1.1.4). Catalysed by (R,R)-butanediol dehydrogenase / meso-butanediol dehydrogenase / diacetyl reductase: SGO_0440; meso-butanediol dehydrogenase / (S,S)-butanediol dehydrogenase / diacetyl reductase: butA (SGO_1096).
  Diacetyl => (R)-Acetoin. (R)-Acetoin + NAD+ <=> Diacetyl + NADH + H+ (R02855, EC 1.1.1.303). Catalysed by (R,R)-butanediol dehydrogenase / meso-butanediol dehydrogenase / diacetyl reductase: SGO_0440; meso-butanediol dehydrogenase / (S,S)-butanediol dehydrogenase / diacetyl reductase: butA.
  Diacetyl => (S)-Acetoin. Diacetyl + NADH + H+ <=> (S)-Acetoin + NAD+ (R09078, EC 1.1.1.304). Catalysed by meso-butanediol dehydrogenase / (S,S)-butanediol dehydrogenase / diacetyl reductase: butA.
  (S)-Acetoin <=> (S,S)-Butane-2,3-diol. (S,S)-Butane-2,3-diol + NAD+ <=> (S)-Acetoin + NADH + H+ (R03707, EC 1.1.1.76). Catalysed by meso-butanediol dehydrogenase / (S,S)-butanediol dehydrogenase / diacetyl reductase: butA.
  Butanal => Butanoyl-CoA. Butanal + CoA + NAD+ <=> Butanoyl-CoA + NADH + H+ (R01172, EC 1.2.1.10). Catalysed by acetaldehyde dehydrogenase / alcohol dehydrogenase: acdH (SGO_0113).
  meso-2,3-Butanediol <=> (S)-Acetoin. meso-2,3-Butanediol + NAD+ <=> (S)-Acetoin + NADH + H+ (R10504, EC 1.1.1.-). Catalysed by (R,R)-butanediol dehydrogenase / meso-butanediol dehydrogenase / diacetyl reductase: SGO_0440.
  meso-2,3-Butanediol <=> (R)-Acetoin. meso-2,3-Butanediol + NAD+ <=> (R)-Acetoin + NADH + H+ (R10505, EC 1.1.1.-). Catalysed by meso-butanediol dehydrogenase / (S,S)-butanediol dehydrogenase / diacetyl reductase: butA.
